Protoheme biosynthesis in Kordia algicida OT-1

Class: Porphyrin-containing compound metabolism. Proteins placed by automatic annotation (unreviewed entries).

Sub-pathway: protoheme from protoporphyrin-IX
Step 1 of 1: protoporphyrin ferrochelatase (EC 4.98.1.1); coproporphyrin ferrochelatase (EC 4.99.1.9). Genes: hemH (KAOT1_18008, A9DTJ4)
  heme b + 2 H(+) = protoporphyrin IX + Fe(2+) [RHEA:22584]
  Fe-coproporphyrin III + 2 H(+) = coproporphyrin III + Fe(2+) [RHEA:49572]
